Organism: Aspergillus vadensis CBS 113365. Proteins placed by automatic annotation (unreviewed entries).

Sub-pathway: phosphatidylglycerol from CDP-diacylglycerol
Step 1 of 2: CDP-diacylglycerol--glycerol-3-phosphate 1-phosphatidyltransferase (EC 2.7.8.5). Genes: BO88DRAFT_395143 (A0A319AY98)
  a CDP-1,2-diacyl-sn-glycerol + sn-glycerol 3-phosphate = a 1,2-diacyl-sn-glycero-3-phospho-(1'-sn-glycero-3'-phosphate) + CMP + H(+) [RHEA:12593]

Pathway: phosphatidylglycerol biosynthesis (phospholipid metabolism) in Aspergillus vadensis CBS 113365.
